Organism: Pontivivens ytuae MT2928, genome GCF_015679265.1 (Alphaproteobacteria); 8 of 12 orthologous groups of one pathway present.

- ribA, GTP cyclohydrolase II (COG0807; EC 3.5.4.25): I0K15_RS00440 (WP_230374215.1, 367 aa), I0K15_RS06815 (WP_196104639.1, 359 aa)
- ArfB, 2-amino-5-formylamino-6-ribosylaminopyrimidin-4-one 5'-monophosphate deformylase (COG1402; EC 3.5.1.102): I0K15_RS09360 (WP_230374365.1, 264 aa)
- RibD1, Diaminohydroxyphosphoribosylaminopyrimidine deaminase (COG0117; EC 3.5.4.26): I0K15_RS01945 (WP_196103777.1, 368 aa)
- RibD2, 5-amino-6-(5-phosphoribosylamino)uracil reductase (COG1985; EC 1.1.1.193): I0K15_RS01945 (WP_196103777.1, 368 aa), I0K15_RS13270 (WP_196101989.1, 233 aa)
- RibB, 3,4-dihydroxy-2-butanone 4-phosphate synthase (COG0108; EC 4.1.99.12): I0K15_RS00440 (WP_230374215.1, 367 aa)
- RibE, 6,7-dimethyl-8-ribityllumazine synthase (COG0054; EC 2.5.1.78): I0K15_RS00445 (WP_196103492.1, 180 aa), I0K15_RS12905 (WP_196101920.1, 151 aa)
- RibC, Riboflavin synthase (COG0307; EC 2.5.1.9): I0K15_RS00430 (WP_196103489.1, 200 aa)
- RibF1, FAD synthase (COG0196; EC 2.7.7.2): I0K15_RS08760 (WP_196105055.1, 303 aa)
Not found in this genome: gch3 (COG2429), RibCA (COG1731), RifK (COG1339), RibL (COG0615)

Pathway or system: Riboflavin/FAD biosynthesis.
